Transport reactions in Homo sapiens (part 11 of 33)
Subsystem of ecHumanGEM (ecModels, model), a genome-scale metabolic model of Homo sapiens. It holds 8134 reactions and 608 genes.

- glutamine [extracellular] + Na+ [extracellular] + phenylalanine [cytosol] → glutamine [cytosol] + Na+ [cytosol] + phenylalanine [extracellular]. HMR_5622, encoded by SLC7A6 or SLC7A5.
- glutamine [cytosol] + leucine [extracellular] → glutamine [extracellular] + leucine [cytosol]. HMR_5493, encoded by SLC7A5.
- glutamine [extracellular] + Na+ [extracellular] + tyrosine [cytosol] → glutamine [cytosol] + Na+ [cytosol] + tyrosine [extracellular]. HMR_5623, encoded by SLC7A6 or SLC7A5.
- glutamine [cytosol] + proline [extracellular] → glutamine [extracellular] + proline [cytosol]. HMR_5494, encoded by SLC7A5.
- glutamine [extracellular] + leucine [cytosol] + Na+ [extracellular] → glutamine [cytosol] + leucine [extracellular] + Na+ [cytosol]. HMR_5625, encoded by SLC7A6 or SLC7A5.
- glutamine [cytosol] + valine [extracellular] → glutamine [extracellular] + valine [cytosol]. HMR_5496, encoded by SLC7A5.
- glutamine [extracellular] + Na+ [extracellular] + proline [cytosol] → glutamine [cytosol] + Na+ [cytosol] + proline [extracellular]. HMR_5626, encoded by SLC7A6 or SLC7A5.
- glutamine [cytosol] + threonine [extracellular] → glutamine [extracellular] + threonine [cytosol]. HMR_5497, encoded by SLC7A5 or SLC7A10 or SLC3A2.
- glutamine [extracellular] + Na+ [extracellular] + valine [cytosol] → glutamine [cytosol] + Na+ [cytosol] + valine [extracellular]. HMR_5628, encoded by SLC7A6 or SLC7A5.
- glutamine [cytosol] + homoserine [extracellular] → glutamine [extracellular] + homoserine [cytosol]. HMR_5498, encoded by SLC7A5.
- glutamine [extracellular] + Na+ [extracellular] + threonine [cytosol] → glutamine [cytosol] + Na+ [cytosol] + threonine [extracellular]. HMR_5629, encoded by SLC7A6 or SLC1A5.
- glutamine [cytosol] + isoleucine [extracellular] → glutamine [extracellular] + isoleucine [cytosol]. HMR_5499, encoded by SLC7A5.
- glutamine [extracellular] + homoserine [cytosol] + Na+ [extracellular] → glutamine [cytosol] + homoserine [extracellular] + Na+ [cytosol]. HMR_5630, encoded by SLC7A6 or SLC7A5.
- glutamine [cytosol] + glycine [extracellular] + Na+ [extracellular] → glutamine [extracellular] + glycine [cytosol] + Na+ [cytosol]. HMR_5588, encoded by SLC7A6 or SLC7A5.
- glutamine [extracellular] + isoleucine [cytosol] + Na+ [extracellular] → glutamine [cytosol] + isoleucine [extracellular] + Na+ [cytosol]. HMR_5631, encoded by SLC7A6 or SLC7A5.
- glutamine [cytosol] + Na+ [extracellular] + serine [extracellular] → glutamine [extracellular] + Na+ [cytosol] + serine [cytosol]. HMR_5634, encoded by SLC7A6 or SLC1A5.
- glutamine [extracellular] + lysine [cytosol] + Na+ [extracellular] → glutamine [cytosol] + lysine [extracellular] + Na+ [cytosol]. HMR_5837, encoded by SLC7A6.
- glutamine [cytosol] + methionine [extracellular] + Na+ [extracellular] → glutamine [extracellular] + methionine [cytosol] + Na+ [cytosol]. HMR_5649, encoded by SLC7A6 or SLC7A5.
- glutamine [extracellular] + Na+ [extracellular] + ornithine [cytosol] → glutamine [cytosol] + Na+ [cytosol] + ornithine [extracellular]. HMR_5839, encoded by SLC7A6.
- glutamine [cytosol] + Na+ [extracellular] + tryptophan [extracellular] → glutamine [extracellular] + Na+ [cytosol] + tryptophan [cytosol]. HMR_5664, encoded by SLC7A6 or SLC7A5.
- glutamine [extracellular] + histidine [cytosol] + Na+ [extracellular] → glutamine [cytosol] + histidine [extracellular] + Na+ [cytosol]. HMR_5840, encoded by SLC7A6.
- glutamine [cytosol] + Na+ [extracellular] + phenylalanine [extracellular] → glutamine [extracellular] + Na+ [cytosol] + phenylalanine [cytosol]. HMR_5679, encoded by SLC7A6.
- glutamine [extracellular] + H+ [cytosol] + Na+ [extracellular] → glutamine [cytosol] + H+ [extracellular] + Na+ [cytosol]. HMR_6380, encoded by SLC38A5 or SLC38A1 or SLC38A2 or SLC38A4 or SLC6A14.
- glutamine [cytosol] + Na+ [extracellular] + tyrosine [extracellular] → glutamine [extracellular] + Na+ [cytosol] + tyrosine [cytosol]. HMR_5694, encoded by SLC7A6.
- D-alanine [cytosol] + glutamine [extracellular] → D-alanine [extracellular] + glutamine [cytosol]. HMR_7643, encoded by SLC7A10 and SLC3A2.
- D-alanine [extracellular] + H+ [extracellular] → D-alanine [cytosol] + H+ [cytosol]. HMR_7645, encoded by SLC36A1.
- D-alanine [cytosol] + glycine [extracellular] → D-alanine [extracellular] + glycine [cytosol]. HMR_7644, encoded by SLC7A10 and SLC3A2.
- D-alanine [extracellular] → D-alanine [cytosol]. HMR_9190, encoded by SLC7A10 and SLC3A2.
- D-alanine [cytosol] → D-alanine [peroxisome]. HMR_7646, encoded by SLC36A1.
- D-alanine [cytosol] + H+ [cytosol] → D-alanine [lysosome] + H+ [lysosome]. HMR_8688, encoded by SLC36A1.
- D-alanine [lysosome] + H+ [lysosome] → D-alanine [cytosol] + H+ [cytosol]. (reversible), encoded by SLC36A1.
- D-alanine [extracellular] + glutamine [cytosol] → D-alanine [cytosol] + glutamine [extracellular]. (reversible), encoded by SLC7A10 and SLC3A2.
- D-serine [cytosol] + glutamine [extracellular] → D-serine [extracellular] + glutamine [cytosol]. HMR_8733, encoded by SLC7A10 and SLC3A2.
- D-serine [extracellular] → D-serine [cytosol]. HMR 9191, encoded by SLC7A10 and SLC3A2.
- D-serine [cytosol] + glycine [extracellular] → D-serine [extracellular] + glycine [cytosol]. HMR_8734, encoded by SLC7A10 and SLC3A2.
- D-serine [extracellular] + glutamine [cytosol] → D-serine [cytosol] + glutamine [extracellular]. (reversible), encoded by SLC7A10 and SLC3A2.
- chloride [extracellular] + glutamine [extracellular] + 2 Na+ [extracellular] → chloride [cytosol] + glutamine [cytosol] + 2 Na+ [cytosol]. Transport of L-Glutamine by Atb0 Transporter, encoded by SLC6A14.
- glutamine [cytosol] + leucine [extracellular] + Na+ [extracellular] → glutamine [extracellular] + leucine [cytosol] + Na+ [cytosol]. HMR_5724, encoded by SLC7A6.
- chloride [extracellular] + glutamine [extracellular] + Na+ [extracellular] → chloride [cytosol] + glutamine [cytosol] + Na+ [cytosol]. Glutamine Transport by B0At3, encoded by CLTRN and SLC6A18.
- glutamine [cytosol] + Na+ [extracellular] + proline [extracellular] → glutamine [extracellular] + Na+ [cytosol] + proline [cytosol]. HMR_5739, encoded by SLC7A6.
- glutamine [extracellular] → glutamine [cytosol]. (reversible), encoded by (SLC7A8 and SLC3A2) or SLC7A2 or SLC7A5 or SLC36A1 or SLC7A1 or SLC43A1 or SLC7A7 or SLC7A3 or SLC43A2.
- glutamine [cytosol] + Na+ [extracellular] + valine [extracellular] → glutamine [extracellular] + Na+ [cytosol] + valine [cytosol]. HMR_5769, encoded by SLC7A6.
- glutamine [extracellular] + glycine [cytosol] → glutamine [cytosol] + glycine [extracellular]. (reversible), encoded by SLC7A5.
- glutamine [cytosol] + Na+ [extracellular] + threonine [extracellular] → glutamine [extracellular] + Na+ [cytosol] + threonine [cytosol]. HMR_5784, encoded by SLC7A6 or SLC1A5.
- glutamine [extracellular] + serine [cytosol] → glutamine [cytosol] + serine [extracellular]. (reversible), encoded by SLC7A5 or SLC7A10 or SLC3A2.
- glutamine [cytosol] + homoserine [extracellular] + Na+ [extracellular] → glutamine [extracellular] + homoserine [cytosol] + Na+ [cytosol]. HMR_5799, encoded by SLC7A6.
- glutamine [extracellular] + methionine [cytosol] → glutamine [cytosol] + methionine [extracellular]. (reversible), encoded by SLC7A5.
- glutamine [cytosol] + isoleucine [extracellular] + Na+ [extracellular] → glutamine [extracellular] + isoleucine [cytosol] + Na+ [cytosol]. HMR_5814, encoded by SLC7A6.
- glutamine [extracellular] + tryptophan [cytosol] → glutamine [cytosol] + tryptophan [extracellular]. (reversible), encoded by SLC7A5.
- glutamine [cytosol] + lysine [extracellular] → glutamine [extracellular] + lysine [cytosol]. HMR_5909, encoded by SLC7A9 and SLC7A6 and SLC3A1.
- glutamine [extracellular] + phenylalanine [cytosol] → glutamine [cytosol] + phenylalanine [extracellular]. (reversible), encoded by SLC7A5.
- glutamine [cytosol] + ornithine [extracellular] → glutamine [extracellular] + ornithine [cytosol]. HMR_5941, encoded by SLC7A9 and SLC7A6 and SLC3A1.
- glutamine [extracellular] + tyrosine [cytosol] → glutamine [cytosol] + tyrosine [extracellular]. (reversible), encoded by SLC7A5.
- glutamine [cytosol] + histidine [extracellular] → glutamine [extracellular] + histidine [cytosol]. HMR_5957, encoded by SLC7A9 and SLC7A6 and SLC3A1.
- glutamine [extracellular] + leucine [cytosol] → glutamine [cytosol] + leucine [extracellular]. (reversible), encoded by SLC7A5.
- glutamine [cytosol] + H+ [inner mitochondria] → glutamine [mitochondria] + H+ [mitochondria]. HMR_5101, no gene assigned.
- glutamine [mitochondria] + H+ [inner mitochondria] → glutamine [cytosol] + H+ [mitochondria]. HMR_5102, no gene assigned.
- glutamine [cytosol] → glutamine [mitochondria]. L-Glutamine Transport via Electroneutral Transporter, no gene assigned.
- leucine [extracellular] + Na+ [extracellular] → leucine [cytosol] + Na+ [cytosol]. HMR_5315, encoded by SLC7A2 or SLC6A15 or SLC38A1 or SLC38A2 or SLC38A4 or SLC7A1 or SLC7A3 or SLC3A2 or SLC6A19 or SLC6A14.
- leucine [cytosol] → leucine [extracellular]. HMR_5085, encoded by (SLC7A8 and SLC3A2) or SLC7A2 or SLC7A5 or SLC36A1 or SLC7A1 or SLC43A1 or SLC7A7 or SLC7A3 or SLC43A2.
- glycine [cytosol] + leucine [extracellular] → glycine [extracellular] + leucine [cytosol]. HMR_5466, encoded by SLC7A5.
- glycine [extracellular] + Na+ [extracellular] + serine [cytosol] → glycine [cytosol] + Na+ [cytosol] + serine [extracellular]. HMR_5589, encoded by SLC7A6 or SLC7A5.
- glycine [cytosol] + tryptophan [extracellular] → glycine [extracellular] + tryptophan [cytosol]. HMR_5462, encoded by SLC7A5.
- glycine [extracellular] + methionine [cytosol] + Na+ [extracellular] → glycine [cytosol] + methionine [extracellular] + Na+ [cytosol]. HMR_5590, encoded by SLC7A6 or SLC7A5.
- glycine [cytosol] + phenylalanine [extracellular] → glycine [extracellular] + phenylalanine [cytosol]. HMR_5463, encoded by SLC7A5.
- glycine [extracellular] + Na+ [extracellular] + tryptophan [cytosol] → glycine [cytosol] + Na+ [cytosol] + tryptophan [extracellular]. HMR_5591, encoded by SLC7A6 or SLC7A5.
- glycine [cytosol] + tyrosine [extracellular] → glycine [extracellular] + tyrosine [cytosol]. HMR_5464, encoded by SLC7A5.
- glycine [extracellular] + Na+ [extracellular] + phenylalanine [cytosol] → glycine [cytosol] + Na+ [cytosol] + phenylalanine [extracellular]. HMR_5592, encoded by SLC7A6 or SLC7A5.
- glycine [cytosol] + valine [extracellular] → glycine [extracellular] + valine [cytosol]. HMR_5469, encoded by SLC7A5.
- glycine [extracellular] + Na+ [extracellular] + tyrosine [cytosol] → glycine [cytosol] + Na+ [cytosol] + tyrosine [extracellular]. HMR_5593, encoded by SLC7A6 or SLC7A5.
- glycine [cytosol] + threonine [extracellular] → glycine [extracellular] + threonine [cytosol]. HMR_5470, encoded by SLC7A5 or SLC7A10 or SLC3A2.
- glycine [extracellular] + leucine [cytosol] + Na+ [extracellular] → glycine [cytosol] + leucine [extracellular] + Na+ [cytosol]. HMR_5595, encoded by SLC7A6 or SLC7A5.
- glycine [cytosol] + homoserine [extracellular] → glycine [extracellular] + homoserine [cytosol]. HMR_5471, encoded by SLC7A5.
- glycine [extracellular] + Na+ [extracellular] + proline [cytosol] → glycine [cytosol] + Na+ [cytosol] + proline [extracellular]. HMR_5596, encoded by SLC7A6 or SLC7A5.
- glycine [cytosol] + isoleucine [extracellular] → glycine [extracellular] + isoleucine [cytosol]. HMR_5472, encoded by SLC7A5.
- glycine [extracellular] + Na+ [extracellular] + valine [cytosol] → glycine [cytosol] + Na+ [cytosol] + valine [extracellular]. HMR_5598, encoded by SLC7A6 or SLC7A5.
- glycine [cytosol] + Na+ [extracellular] + serine [extracellular] → glycine [extracellular] + Na+ [cytosol] + serine [cytosol]. HMR_5632, encoded by SLC7A6 or SLC7A5.
- glycine [extracellular] + Na+ [extracellular] + threonine [cytosol] → glycine [cytosol] + Na+ [cytosol] + threonine [extracellular]. HMR_5599, encoded by SLC7A6 or SLC7A5.
- glycine [cytosol] + methionine [extracellular] + Na+ [extracellular] → glycine [extracellular] + methionine [cytosol] + Na+ [cytosol]. HMR_5647, encoded by SLC7A6 or SLC7A5.
- glycine [extracellular] + homoserine [cytosol] + Na+ [extracellular] → glycine [cytosol] + homoserine [extracellular] + Na+ [cytosol]. HMR_5600, encoded by SLC7A6 or SLC7A5.
- glycine [cytosol] + Na+ [extracellular] + tryptophan [extracellular] → glycine [extracellular] + Na+ [cytosol] + tryptophan [cytosol]. HMR_5662, encoded by SLC7A6 or SLC7A5.
- glycine [extracellular] + isoleucine [cytosol] + Na+ [extracellular] → glycine [cytosol] + isoleucine [extracellular] + Na+ [cytosol]. HMR_5601, encoded by SLC7A6 or SLC7A5.
- glycine [cytosol] + Na+ [extracellular] + phenylalanine [extracellular] → glycine [extracellular] + Na+ [cytosol] + phenylalanine [cytosol]. HMR_5677, encoded by SLC7A6.
- glycine [extracellular] + lysine [cytosol] + Na+ [extracellular] → glycine [cytosol] + lysine [extracellular] + Na+ [cytosol]. HMR_5827, encoded by SLC7A6.
- glycine [cytosol] + Na+ [extracellular] + tyrosine [extracellular] → glycine [extracellular] + Na+ [cytosol] + tyrosine [cytosol]. HMR_5692, encoded by SLC7A6.
- glycine [extracellular] + Na+ [extracellular] + ornithine [cytosol] → glycine [cytosol] + Na+ [cytosol] + ornithine [extracellular]. HMR_5829, encoded by SLC7A6.
- glycine [cytosol] + leucine [extracellular] + Na+ [extracellular] → glycine [extracellular] + leucine [cytosol] + Na+ [cytosol]. HMR_5722, encoded by SLC7A6.
- glycine [extracellular] + histidine [cytosol] + Na+ [extracellular] → glycine [cytosol] + histidine [extracellular] + Na+ [cytosol]. HMR_5830, encoded by SLC7A6.
- glycine [cytosol] + Na+ [extracellular] + proline [extracellular] → glycine [extracellular] + Na+ [cytosol] + proline [cytosol]. HMR_5737, encoded by SLC7A6.
- glycine [extracellular] + H+ [extracellular] → glycine [cytosol] + H+ [cytosol]. HMR_6371, encoded by SLC36A1 or SLC36A4 or SLC36A3 or SLC36A2.
- glycine [cytosol] + Na+ [extracellular] + valine [extracellular] → glycine [extracellular] + Na+ [cytosol] + valine [cytosol]. HMR_5767, encoded by SLC7A6.
- glycine [extracellular] + H+ [cytosol] + Na+ [extracellular] → glycine [cytosol] + H+ [extracellular] + Na+ [cytosol]. HMR_9606, encoded by SLC38A5.
- glycine [cytosol] + Na+ [extracellular] + threonine [extracellular] → glycine [extracellular] + Na+ [cytosol] + threonine [cytosol]. HMR_5782, encoded by SLC7A6.
- chloride [extracellular] + glycine [extracellular] + Na+ [extracellular] → chloride [cytosol] + glycine [cytosol] + Na+ [cytosol]. HMR_9616, encoded by SLC6A5 or SLC6A9.
- glycine [cytosol] + homoserine [extracellular] + Na+ [extracellular] → glycine [extracellular] + homoserine [cytosol] + Na+ [cytosol]. HMR_5797, encoded by SLC7A6.
- glycine [extracellular] + serine [cytosol] → glycine [cytosol] + serine [extracellular]. (reversible), encoded by SLC7A5 or SLC7A10 or SLC3A2.
- glycine [cytosol] + isoleucine [extracellular] + Na+ [extracellular] → glycine [extracellular] + isoleucine [cytosol] + Na+ [cytosol]. HMR_5812, encoded by SLC7A6.
- glycine [extracellular] + methionine [cytosol] → glycine [cytosol] + methionine [extracellular]. (reversible), encoded by SLC7A5.
- glycine [cytosol] + lysine [extracellular] → glycine [extracellular] + lysine [cytosol]. HMR_5907, encoded by SLC7A9 and SLC7A6 and SLC3A1.
- glycine [extracellular] + tryptophan [cytosol] → glycine [cytosol] + tryptophan [extracellular]. (reversible), encoded by SLC7A5.
- glycine [cytosol] + ornithine [extracellular] → glycine [extracellular] + ornithine [cytosol]. HMR_5939, encoded by SLC7A9 and SLC7A6 and SLC3A1.
- glycine [extracellular] + phenylalanine [cytosol] → glycine [cytosol] + phenylalanine [extracellular]. (reversible), encoded by SLC7A5.
- glycine [cytosol] + histidine [extracellular] → glycine [extracellular] + histidine [cytosol]. HMR_5955, encoded by SLC7A9 and SLC7A6 and SLC3A1.
- glycine [extracellular] + tyrosine [cytosol] → glycine [cytosol] + tyrosine [extracellular]. (reversible), encoded by SLC7A5.
- ATP [cytosol] + 3 glycine [cytosol] + H2O [cytosol] → ADP [cytosol] + 3 glycine [extracellular] + H+ [cytosol] + Pi [cytosol]. HMR_7737, encoded by SLC32A1.
- glycine [extracellular] + leucine [cytosol] → glycine [cytosol] + leucine [extracellular]. (reversible), encoded by SLC7A5.
- glycine [cytosol] → glycine [mitochondria]. HMR_5124, encoded by SLC25A38.
- glycine [mitochondria] → glycine [cytosol]. (reversible), encoded by SLC25A38.
- glycine [cytosol] → glycine [peroxisome]. HMR_3848, no gene assigned.
- glycine [peroxisome] → glycine [cytosol]. (reversible), no gene assigned.
- ATP [cytosol] + glycine [cytosol] + H2O [cytosol] → ADP [cytosol] + glycine [extracellular] + H+ [cytosol] + Pi [cytosol]. Secretion of Glycine  via Secretory Vesicle (ATP Driven), encoded by SLC32A1.
- glycine [extracellular] + proline [cytosol] → glycine [cytosol] + proline [extracellular]. (reversible), encoded by SLC7A5.
- D-alanine [extracellular] + glycine [cytosol] → D-alanine [cytosol] + glycine [extracellular]. (reversible), encoded by SLC7A10 and SLC3A2.
- glycine [extracellular] + valine [cytosol] → glycine [cytosol] + valine [extracellular]. (reversible), encoded by SLC7A5.
- D-serine [extracellular] + glycine [cytosol] → D-serine [cytosol] + glycine [extracellular]. (reversible), encoded by SLC7A10 and SLC3A2.
- glycine [extracellular] + threonine [cytosol] → glycine [cytosol] + threonine [extracellular]. (reversible), encoded by SLC7A5 or SLC7A10 or SLC3A2.
- glycine [cytosol] + H+ [cytosol] → glycine [lysosome] + H+ [lysosome]. Transport of Glycine   via Proton Symport, Reversible, Lysosomal (reversible) (EC 2.7.1.31), encoded by SLC36A1.
- glycine [lysosome] → glycine [cytosol]. HMR_5053, encoded by SLC36A1.
- glycine + leucine → H2O + Leucyl-Glycine in the cytosol. Hydrolysis of Leucylglycine (reversible) (EC 3.4.11.1), no gene assigned.
- H2O + Leucyl-Glycine → glycine + leucine in the cytosol. Hydrolysis of Leucylglycine (EC 3.4.11.1), no gene assigned.
- 2 glycine → pmet_GLYGLYCNc_REV in the cytosol. Hydrolysis of Glycylycine for Uptake (reversible) (arm), encoded by CNDP2 or CNDP1.
- 4.4803e-06 prot_Q96KP4 + pmet_GLYGLYCNc_REV → H2O + Glycyl-Glycine in the cytosol. Hydrolysis of Glycylycine for Uptake (reversible) (No1), encoded by CNDP2.
- H2O + Glycyl-Glycine → pmet_GLYGLYCNc in the cytosol. Hydrolysis of Glycylycine for Uptake (arm), encoded by CNDP2 or CNDP1.
- 4.4803e-06 prot_Q96KP4 + pmet_GLYGLYCNc → 2 glycine in the cytosol. Hydrolysis of Glycylycine for Uptake (No1), encoded by CNDP2.
- glycine + sarcosine + 6.6677e-06 prot_O14773 → H2O + Glycylsarcosine in the cytosol. Hydrolysis of Glycylsarcosine for Uptake (reversible) (No1), encoded by TPP1.
- H2O + Glycylsarcosine + 6.6677e-06 prot_O14773 → glycine + sarcosine in the cytosol. Hydrolysis of Glycylsarcosine for Uptake (No1), encoded by TPP1.
- glycine + proline + 4.067e-07 prot_P12955 → H2O + L-Prolinylglycine in the cytosol. Hydrolysis of Glycylproline (reversible) (No1), encoded by PEPD.
- L-Prolinylglycine [cytosol] → L-Prolinylglycine [extracellular]. Transport of Prolylglycine, no gene assigned.
- H+ [extracellular] + L-Prolinylglycine [extracellular] → H+ [cytosol] + L-Prolinylglycine [cytosol]. Transport of Prolylglycine by the Apical Pept1 Amino Acid Transporters, encoded by SLC15A1.
- H2O + L-Prolinylglycine + 4.067e-07 prot_P12955 → glycine + proline in the cytosol. Hydrolysis of Glycylproline (No1), encoded by PEPD.
- glycine + leucine → pmet_GLYLEUHYDROc_REV in the cytosol. Hydrolysis of Glycylleucine (reversible) (arm), encoded by DPEP1 or CNDP2.
- 4.067e-07 prot_P16444 + pmet_GLYLEUHYDROc_REV → H2O + Glycylleucine in the cytosol. Hydrolysis of Glycylleucine (reversible) (No1), encoded by DPEP1.
- H2O + Glycylleucine → pmet_GLYLEUHYDROc in the cytosol. Hydrolysis of Glycylleucine (arm), encoded by DPEP1 or CNDP2.
- 4.067e-07 prot_P16444 + pmet_GLYLEUHYDROc → glycine + leucine in the cytosol. Hydrolysis of Glycylleucine (No1), encoded by DPEP1.
- glycine + proline + 4.067e-07 prot_P12955 → H2O + Glycylproline in the cytosol. Hydrolysis of Prolylglycine (reversible) (No1), encoded by PEPD.
- Glycylproline [cytosol] → Glycylproline [extracellular]. Transport of Glycylproline, no gene assigned.
- H+ [extracellular] + Glycylproline [extracellular] → H+ [cytosol] + Glycylproline [cytosol]. Transport of Glycylproline by the Apical Pept1 Amino Acid Transporters, encoded by SLC15A1.
- H2O + Glycylproline + 4.067e-07 prot_P12955 → glycine + proline in the cytosol. Hydrolysis of Prolylglycine (No1), encoded by PEPD.
- proline [cytosol] + serine [extracellular] → proline [extracellular] + serine [cytosol]. HMR_5506, encoded by SLC7A5.
- methionine [cytosol] + proline [extracellular] → methionine [extracellular] + proline [cytosol]. HMR_5517, encoded by SLC7A5.
- methionine [extracellular] + Na+ [extracellular] → methionine [cytosol] + Na+ [cytosol]. HMR_5324, encoded by SLC6A15 or SLC38A1 or SLC38A2 or SLC38A4 or SLC6A19 or SLC22A5 or SLC6A14.
- methionine [cytosol] → methionine [extracellular]. HMR_5073, encoded by (SLC7A8 and SLC3A2) or SLC7A2 or SLC7A5 or SLC36A1 or SLC7A1 or SLC43A1 or SLC7A7 or SLC7A3 or SLC43A2.
- leucine [cytosol] + methionine [extracellular] → leucine [extracellular] + methionine [cytosol]. HMR_5516, encoded by SLC7A5 and SLC3A2.
- homoserine [cytosol] + leucine [extracellular] → homoserine [extracellular] + leucine [cytosol]. HMR_5561, encoded by SLC7A5.
- homoserine [extracellular] + Na+ [extracellular] + serine [cytosol] → homoserine [cytosol] + Na+ [cytosol] + serine [extracellular]. HMR_5800, encoded by SLC7A6.
- homoserine [cytosol] → homoserine [extracellular]. HMR_5441, encoded by SLC43A1.
- homoserine [extracellular] + methionine [cytosol] + Na+ [extracellular] → homoserine [cytosol] + methionine [extracellular] + Na+ [cytosol]. HMR_5801, encoded by SLC7A6.
- homoserine [cytosol] + serine [extracellular] → homoserine [extracellular] + serine [cytosol]. HMR_5510, encoded by SLC7A5.
- homoserine [extracellular] + Na+ [extracellular] + tryptophan [cytosol] → homoserine [cytosol] + Na+ [cytosol] + tryptophan [extracellular]. HMR_5802, encoded by SLC7A6.
- homoserine [cytosol] + methionine [extracellular] → homoserine [extracellular] + methionine [cytosol]. HMR_5521, encoded by SLC7A5.
- homoserine [extracellular] + Na+ [extracellular] + phenylalanine [cytosol] → homoserine [cytosol] + Na+ [cytosol] + phenylalanine [extracellular]. HMR_5803, encoded by SLC7A6.
- homoserine [cytosol] + tryptophan [extracellular] → homoserine [extracellular] + tryptophan [cytosol]. HMR_5531, encoded by SLC7A5 or ABCA1.
- homoserine [extracellular] + Na+ [extracellular] + tyrosine [cytosol] → homoserine [cytosol] + Na+ [cytosol] + tyrosine [extracellular]. HMR_5804, encoded by SLC7A6.
- homoserine [cytosol] + phenylalanine [extracellular] → homoserine [extracellular] + phenylalanine [cytosol]. HMR_5540, encoded by SLC7A5 or ABCA1.
- homoserine [extracellular] + leucine [cytosol] + Na+ [extracellular] → homoserine [cytosol] + leucine [extracellular] + Na+ [cytosol]. HMR_5806, encoded by SLC7A6.
- homoserine [cytosol] + tyrosine [extracellular] → homoserine [extracellular] + tyrosine [cytosol]. HMR_5548, encoded by SLC7A5.
- homoserine [extracellular] + Na+ [extracellular] + proline [cytosol] → homoserine [cytosol] + Na+ [cytosol] + proline [extracellular]. HMR_5807, encoded by SLC7A6.
- homoserine [cytosol] + proline [extracellular] → homoserine [extracellular] + proline [cytosol]. HMR_5566, encoded by SLC7A5.
- homoserine [extracellular] + Na+ [extracellular] + valine [cytosol] → homoserine [cytosol] + Na+ [cytosol] + valine [extracellular]. HMR_5809, encoded by SLC7A6.
- homoserine [cytosol] + valine [extracellular] → homoserine [extracellular] + valine [cytosol]. HMR_5573, encoded by SLC7A5.
- homoserine [extracellular] + Na+ [extracellular] + threonine [cytosol] → homoserine [cytosol] + Na+ [cytosol] + threonine [extracellular]. HMR_5810, encoded by SLC7A6.
- homoserine [cytosol] + threonine [extracellular] → homoserine [extracellular] + threonine [cytosol]. HMR_5575, encoded by SLC7A5.
- homoserine [extracellular] + isoleucine [cytosol] + Na+ [extracellular] → homoserine [cytosol] + isoleucine [extracellular] + Na+ [cytosol]. HMR_5811, encoded by SLC7A6.
- homoserine [cytosol] + isoleucine [extracellular] → homoserine [extracellular] + isoleucine [cytosol]. HMR_5577, encoded by SLC7A5.
- homoserine [extracellular] + lysine [cytosol] + Na+ [extracellular] → homoserine [cytosol] + lysine [extracellular] + Na+ [cytosol]. HMR_5897, encoded by SLC7A6.
- homoserine [cytosol] + Na+ [extracellular] + serine [extracellular] → homoserine [extracellular] + Na+ [cytosol] + serine [cytosol]. HMR_5645, encoded by SLC7A6 or SLC7A5.
- homoserine [extracellular] + Na+ [extracellular] + ornithine [cytosol] → homoserine [cytosol] + Na+ [cytosol] + ornithine [extracellular]. HMR_5899, encoded by SLC7A6.
- homoserine [cytosol] + methionine [extracellular] + Na+ [extracellular] → homoserine [extracellular] + methionine [cytosol] + Na+ [cytosol]. HMR_5660, encoded by SLC7A6 or SLC7A5.
- histidine [cytosol] + homoserine [extracellular] + Na+ [extracellular] → histidine [extracellular] + homoserine [cytosol] + Na+ [cytosol]. HMR_5900, encoded by SLC7A6.
- histidine [extracellular] + Na+ [extracellular] → histidine [cytosol] + Na+ [cytosol]. HMR_5333, encoded by SLC38A2 or SLC38A4 or SLC6A14.
- histidine [cytosol] → histidine [extracellular]. HMR_5070, encoded by (SLC7A8 and SLC3A2) or SLC7A2 or SLC7A5 or SLC36A1 or SLC7A1 or SLC43A1 or SLC7A7 or SLC7A3 or SLC43A2.
- H+ [cytosol] + histidine [extracellular] + 2 Na+ [extracellular] → H+ [extracellular] + histidine [cytosol] + 2 Na+ [cytosol]. HMR_5335, encoded by SLC38A3.
- histidine [cytosol] + lysine [extracellular] → histidine [extracellular] + lysine [cytosol]. HMR_5580, encoded by SLC7A6 or SLC7A5.
- histidine [extracellular] + serine [cytosol] → histidine [cytosol] + serine [extracellular]. HMR_5958, encoded by SLC7A9 and SLC7A6 and SLC3A1.
- histidine [cytosol] + ornithine [extracellular] → histidine [extracellular] + ornithine [cytosol]. HMR_5585, encoded by SLC7A6 or SLC7A5.
- histidine [extracellular] + methionine [cytosol] → histidine [cytosol] + methionine [extracellular]. HMR_5959, encoded by SLC7A9 and SLC7A6 and SLC3A1.
- histidine [cytosol] + Na+ [extracellular] + serine [extracellular] → histidine [extracellular] + Na+ [cytosol] + serine [cytosol]. HMR_5845, encoded by SLC7A6.
- histidine [extracellular] + tryptophan [cytosol] → histidine [cytosol] + tryptophan [extracellular]. HMR_5960, encoded by SLC7A9 and SLC7A6 and SLC3A1.
- histidine [cytosol] + methionine [extracellular] + Na+ [extracellular] → histidine [extracellular] + methionine [cytosol] + Na+ [cytosol]. HMR_5850, encoded by SLC7A6.
- histidine [extracellular] + phenylalanine [cytosol] → histidine [cytosol] + phenylalanine [extracellular]. HMR_5961, encoded by SLC7A9 and SLC7A6 and SLC3A1.
- histidine [cytosol] + Na+ [extracellular] + tryptophan [extracellular] → histidine [extracellular] + Na+ [cytosol] + tryptophan [cytosol]. HMR_5855, encoded by SLC7A6.
- histidine [extracellular] + tyrosine [cytosol] → histidine [cytosol] + tyrosine [extracellular]. HMR_5962, encoded by SLC7A9 and SLC7A6 and SLC3A1.
- histidine [cytosol] + Na+ [extracellular] + phenylalanine [extracellular] → histidine [extracellular] + Na+ [cytosol] + phenylalanine [cytosol]. HMR_5860, encoded by SLC7A6.
- histidine [extracellular] + leucine [cytosol] → histidine [cytosol] + leucine [extracellular]. HMR_5964, encoded by SLC7A9 and SLC7A6 and SLC3A1.
- histidine [cytosol] + Na+ [extracellular] + tyrosine [extracellular] → histidine [extracellular] + Na+ [cytosol] + tyrosine [cytosol]. HMR_5865, encoded by SLC7A6.
- histidine [extracellular] + proline [cytosol] → histidine [cytosol] + proline [extracellular]. HMR_5965, encoded by SLC7A9 and SLC7A6 and SLC3A1.
- histidine [cytosol] + leucine [extracellular] + Na+ [extracellular] → histidine [extracellular] + leucine [cytosol] + Na+ [cytosol]. HMR_5875, encoded by SLC7A6.
- histidine [extracellular] + valine [cytosol] → histidine [cytosol] + valine [extracellular]. HMR_5967, encoded by SLC7A9 and SLC7A6 and SLC3A1.
- histidine [cytosol] + Na+ [extracellular] + proline [extracellular] → histidine [extracellular] + Na+ [cytosol] + proline [cytosol]. HMR_5880, encoded by SLC7A6.
- histidine [extracellular] + threonine [cytosol] → histidine [cytosol] + threonine [extracellular]. HMR_5968, encoded by SLC7A9 and SLC7A6 and SLC3A1.
- histidine [cytosol] + Na+ [extracellular] + valine [extracellular] → histidine [extracellular] + Na+ [cytosol] + valine [cytosol]. HMR_5890, encoded by SLC7A6.
- histidine [extracellular] + homoserine [cytosol] → histidine [cytosol] + homoserine [extracellular]. HMR_5969, encoded by SLC7A9 and SLC7A6 and SLC3A1.
- histidine [cytosol] + Na+ [extracellular] + threonine [extracellular] → histidine [extracellular] + Na+ [cytosol] + threonine [cytosol]. HMR_5895, encoded by SLC7A6.
- histidine [extracellular] + isoleucine [cytosol] → histidine [cytosol] + isoleucine [extracellular]. HMR_5970, encoded by SLC7A9 and SLC7A6 and SLC3A1.
- histidine [cytosol] + isoleucine [extracellular] + Na+ [extracellular] → histidine [extracellular] + isoleucine [cytosol] + Na+ [cytosol]. HMR_5905, encoded by SLC7A6.
- H+ [cytosol] + histidine [extracellular] + Na+ [extracellular] → H+ [extracellular] + histidine [cytosol] + Na+ [cytosol]. HMR_6384, encoded by SLC38A5 or SLC38A2 or SLC6A14.
- H+ [cytosol] + histidine [cytosol] + lysine [mitochondria] → H+ [mitochondria] + histidine [mitochondria] + lysine [cytosol]. HMR_6303, encoded by SLC25A2.
- histidine [mitochondria] + lysine [cytosol] + H+ [inner mitochondria] → H+ [mitochondria] + histidine [cytosol] + lysine [mitochondria]. HMR_6304, encoded by SLC25A2.
- H+ [cytosol] + histidine [cytosol] + ornithine [mitochondria] → H+ [mitochondria] + histidine [mitochondria] + ornithine [cytosol]. HMR_6313, encoded by SLC25A15 or SLC25A2.
- histidine [mitochondria] + ornithine [cytosol] + H+ [inner mitochondria] → H+ [mitochondria] + histidine [cytosol] + ornithine [mitochondria]. HMR_6314, encoded by SLC25A15 or SLC25A2.
- citrulline [mitochondria] + histidine [cytosol] + H+ [inner mitochondria] → citrulline [cytosol] + H+ [mitochondria] + histidine [mitochondria]. HMR_6316, encoded by SLC25A2.
- citrulline [cytosol] + leucine [extracellular] + Na+ [extracellular] → citrulline [extracellular] + leucine [cytosol] + Na+ [cytosol]. HMR_5876, encoded by SLC7A6.
- citrulline [extracellular] + valine [cytosol] → citrulline [cytosol] + valine [extracellular]. HMR_5983, encoded by SLC7A9 and SLC7A6 and SLC3A1.
- citrulline [cytosol] + Na+ [extracellular] + proline [extracellular] → citrulline [extracellular] + Na+ [cytosol] + proline [cytosol]. HMR_5881, encoded by SLC7A6.
- citrulline [extracellular] + threonine [cytosol] → citrulline [cytosol] + threonine [extracellular]. HMR_5984, encoded by SLC7A9 and SLC7A6 and SLC3A1.
- citrulline [cytosol] + Na+ [extracellular] + valine [extracellular] → citrulline [extracellular] + Na+ [cytosol] + valine [cytosol]. HMR_5891, encoded by SLC7A6.
- citrulline [extracellular] + homoserine [cytosol] → citrulline [cytosol] + homoserine [extracellular]. HMR_5985, encoded by SLC7A9 and SLC7A6 and SLC3A1.
- citrulline [cytosol] + Na+ [extracellular] + threonine [extracellular] → citrulline [extracellular] + Na+ [cytosol] + threonine [cytosol]. HMR_5896, encoded by SLC7A6.
- citrulline [extracellular] + isoleucine [cytosol] → citrulline [cytosol] + isoleucine [extracellular]. HMR_5986, encoded by SLC7A9 and SLC7A6 and SLC3A1.
- citrulline [cytosol] + homoserine [extracellular] + Na+ [extracellular] → citrulline [extracellular] + homoserine [cytosol] + Na+ [cytosol]. HMR_5901, encoded by SLC7A6.
- citrulline [extracellular] → citrulline [cytosol]. (reversible), encoded by SLC7A2.
- citrulline [cytosol] + isoleucine [extracellular] + Na+ [extracellular] → citrulline [extracellular] + isoleucine [cytosol] + Na+ [cytosol]. HMR_5906, encoded by SLC7A6.
- citrulline [extracellular] + lysine [cytosol] → citrulline [cytosol] + lysine [extracellular]. (reversible), encoded by SLC7A6 or SLC7A5.
- citrulline [cytosol] + H+ [cytosol] + lysine [mitochondria] → citrulline [mitochondria] + H+ [mitochondria] + lysine [cytosol]. HMR_6305, encoded by SLC25A2.
- citrulline [mitochondria] + lysine [cytosol] + H+ [inner mitochondria] → citrulline [cytosol] + H+ [mitochondria] + lysine [mitochondria]. HMR_6306, encoded by SLC25A2.
- citrulline [cytosol] + histidine [mitochondria] + H+ [inner mitochondria] → citrulline [mitochondria] + H+ [mitochondria] + histidine [cytosol]. HMR_6315, encoded by SLC25A2.
- citrulline [mitochondria] + ornithine [cytosol] + H+ [inner mitochondria] → citrulline [cytosol] + H+ [mitochondria] + ornithine [mitochondria]. HMR_6317, encoded by SLC25A15 or SLC25A2.
- citrulline [cytosol] + H+ [cytosol] + ornithine [mitochondria] → citrulline [mitochondria] + H+ [mitochondria] + ornithine [cytosol]. HMR_6318, encoded by SLC25A15 or SLC25A2.
- citrulline [mitochondria] + H+ [inner mitochondria] → citrulline [cytosol] + H+ [mitochondria]. HMR_6327, encoded by SLC25A15 or SLC25A2.
- citrulline [cytosol] → citrulline [Golgi apparatus]. HMR_7759, encoded by SFXN3.
- citrulline [Golgi apparatus] → citrulline [cytosol]. (reversible), encoded by SFXN3.
- citrulline [cytosol] + ornithine [extracellular] → citrulline [extracellular] + ornithine [cytosol]. Amino Acid-Polyamine-Organocation (Apc) Tcdb:2.A.3.8.15, encoded by SLC7A9.
- citrulline [extracellular] + histidine [cytosol] → citrulline [cytosol] + histidine [extracellular]. (reversible), encoded by SLC7A6 or SLC7A5.
- citrulline [cytosol] + ornithine [mitochondria] → citrulline [mitochondria] + ornithine [cytosol]. Mitochondrial Carrier (Mc) Tcdb:2.A.29.19.1, encoded by SLC25A2.
- citrulline [mitochondria] → citrulline [cytosol]. Citrulline Mitochondrial Transport via Proton Antiport (EC 3.2.1.14), encoded by SLC25A15 or SLC25A2.
- citrulline [cytosol] → citrulline [mitochondria]. Citrulline Mitochondrial Transport via Proton Antiport (reversible) (EC 3.2.1.14), encoded by SLC25A15 or SLC25A2.
- Na+ [extracellular] + ornithine [cytosol] + serine [extracellular] → Na+ [cytosol] + ornithine [extracellular] + serine [cytosol]. HMR_5844, encoded by SLC7A6.
- ornithine [extracellular] → ornithine [cytosol]. HMR_5094, encoded by SLC7A2 or SLC38A4 or SLC7A1 or SLC7A3.
- methionine [extracellular] + Na+ [extracellular] + ornithine [cytosol] → methionine [cytosol] + Na+ [cytosol] + ornithine [extracellular]. HMR_5849, encoded by SLC7A6.
- methionine [cytosol] + serine [extracellular] → methionine [extracellular] + serine [cytosol]. HMR_5500, encoded by SLC7A5.
- isoleucine [cytosol] + methionine [extracellular] → isoleucine [extracellular] + methionine [cytosol]. HMR_5522, encoded by SLC7A5.
- isoleucine [extracellular] + Na+ [extracellular] → isoleucine [cytosol] + Na+ [cytosol]. HMR_5316, encoded by SLC6A15 or SLC6A19 or SLC6A14.
- isoleucine [cytosol] → isoleucine [extracellular]. HMR_5092, encoded by (SLC7A8 and SLC3A2) or SLC7A2 or SLC7A5 or SLC36A1 or SLC7A1 or SLC43A1 or SLC7A7 or SLC7A3 or SLC43A2.
- isoleucine [extracellular] + Na+ [extracellular] + serine [cytosol] → isoleucine [cytosol] + Na+ [cytosol] + serine [extracellular]. HMR_5815, encoded by SLC7A6.
- isoleucine [cytosol] + serine [extracellular] → isoleucine [extracellular] + serine [cytosol]. HMR_5511, encoded by SLC7A5.
- isoleucine [extracellular] + methionine [cytosol] + Na+ [extracellular] → isoleucine [cytosol] + methionine [extracellular] + Na+ [cytosol]. HMR_5816, encoded by SLC7A6.
- isoleucine [cytosol] + tryptophan [extracellular] → isoleucine [extracellular] + tryptophan [cytosol]. HMR_5532, encoded by SLC7A5 or ABCA1.
- isoleucine [extracellular] + Na+ [extracellular] + tryptophan [cytosol] → isoleucine [cytosol] + Na+ [cytosol] + tryptophan [extracellular]. HMR_5817, encoded by SLC7A6.
- isoleucine [cytosol] + phenylalanine [extracellular] → isoleucine [extracellular] + phenylalanine [cytosol]. HMR_5541, encoded by SLC7A5 or ABCA1.
- isoleucine [extracellular] + Na+ [extracellular] + phenylalanine [cytosol] → isoleucine [cytosol] + Na+ [cytosol] + phenylalanine [extracellular]. HMR_5818, encoded by SLC7A6.
- isoleucine [cytosol] + tyrosine [extracellular] → isoleucine [extracellular] + tyrosine [cytosol]. HMR_5549, encoded by SLC7A5.
- isoleucine [extracellular] + Na+ [extracellular] + tyrosine [cytosol] → isoleucine [cytosol] + Na+ [cytosol] + tyrosine [extracellular]. HMR_5819, encoded by SLC7A6.
- isoleucine [cytosol] + leucine [extracellular] → isoleucine [extracellular] + leucine [cytosol]. HMR_5562, encoded by SLC7A5.
- isoleucine [extracellular] + leucine [cytosol] + Na+ [extracellular] → isoleucine [cytosol] + leucine [extracellular] + Na+ [cytosol]. HMR_5821, encoded by SLC7A6.
- isoleucine [cytosol] + proline [extracellular] → isoleucine [extracellular] + proline [cytosol]. HMR_5567, encoded by SLC7A5.
- isoleucine [extracellular] + Na+ [extracellular] + proline [cytosol] → isoleucine [cytosol] + Na+ [cytosol] + proline [extracellular]. HMR_5822, encoded by SLC7A6.
- isoleucine [cytosol] + valine [extracellular] → isoleucine [extracellular] + valine [cytosol]. HMR_5574, encoded by SLC7A5.
- isoleucine [extracellular] + Na+ [extracellular] + valine [cytosol] → isoleucine [cytosol] + Na+ [cytosol] + valine [extracellular]. HMR_5824, encoded by SLC7A6.
- isoleucine [cytosol] + threonine [extracellular] → isoleucine [extracellular] + threonine [cytosol]. HMR_5576, encoded by SLC7A5.